# PTF1 targets

Organism: Arabidopsis thaliana
Source: PlantRegMap
Method: promoter motif matches that lie in conserved elements or pass the FunTFBS conservation filter

Targets with a functional binding site (FunTFBS) (56):
AT3G01472, HY5, AT2G44940, TPPE, AT5G58520, HB-1, AT2G35880, AT3G28420, OPT3, KNAT4, PEX6, RIC7, AT4G17245, RBP47B, AT-HSFB2B, AAH, AT5G54780, AT4G29530, RGF9, APX1, PORA, BEH2, AT5G58510, CNGC9, AT1G54575,
AT4G39360, AT3G57880, MES11, TPR3, FBS4, PMI1, EEL, SPPL2, AT4G38950, FHL, AT3G61826, NF-YB2, MIR395f, AT2G41780, LHCA4, TRM5, HHP4, AT5G08391, AT4G29520, AT5G19930, AT4G36245, AT5G19940, AT3G60897, KT2/3, scpl20,
AT4G22810, LINC1, AT1G01240, AT5G40250, AT1G07885, AT3G14100

Targets with a motif in a conserved element (204):
ACLA-3, ADC2, AFH1, AGO7, ALDH3I1, ARAD1, ARF2, ARK2, AT1G05860, AT1G06002, AT1G07100, AT1G09421, AT1G09730, AT1G10280, AT1G12460, AT1G15740, AT1G16790, AT1G19115, AT1G19490, AT1G24160, AT1G29640, AT1G31730, AT1G33260, AT1G44970, AT1G47610,
AT1G55675, AT1G62301, AT1G63640, AT1G64590, AT1G64625, AT1G67910, AT1G71210, AT1G72240, AT1G73380, AT1G75070, AT1G77520, AT2G07669, AT2G07738, AT2G07795, AT2G17960, AT2G34340, AT2G34655, AT2G41233, AT2G41550, AT2G45685, AT3G01400, AT3G01950, AT3G02190, AT3G04855, AT3G12910,
AT3G12930, AT3G13480, AT3G13898, AT3G17400, AT3G17640, AT3G22250, AT3G24150, AT3G24190, AT3G24490, AT3G27030, AT3G42660, AT3G46540, AT3G49744, AT3G49900, AT3G50120, AT3G51720, AT3G56250, AT3G57810, AT3G63270, AT4G00870, AT4G06534, AT4G09890, AT4G09965, AT4G09970, AT4G12050,
AT4G14350, AT4G19770, AT4G21460, AT4G23740, AT4G25370, AT4G29310, AT4G31441, AT4G34840, AT4G35320, AT4G36635, AT4G37820, AT4G38500, AT4G39170, AT5G03810, AT5G03820, AT5G05480, AT5G05965, AT5G07675, AT5G07970, AT5G09850, AT5G10110, AT5G21020, AT5G41050, AT5G41265, AT5G41270,
AT5G44320, AT5G50915, AT5G51440, AT5G57887, AT5G59020, AT5G64430, AT5G66250, AT5G66290, ATAF1, ATCG00930, ATCG01200, ATMG00020, ATMG00030, ATMG00100, ATMG00740, ATMG01120, atp6-2, BEH4, BG_PPAP, BIP1, BON3, BPS2, BRM, BZIP27, CAD5,
CAX1, CCA1, CIA2, CRN, CSLC5, CYP71A25, DAC, DFD, DL1, EBS1, EMB1674, EMB2754, EYE, FBH3, Fes1C, FLA17, FP6, G6PD4, GRP2B, HB6, ICK1, IQD1, KAK, KICP-02, LBD41,
LCBK2, LOG4, MRL1, MSL3, MTO3, MYB79, NAC044, NAC076, NAS2, NEK4, NET3A, NFU1, NGA2, NIMIN-3, NSP5, NUP1, OCT6, PGR7, PHYB, PIF7, PMP, POM1, PP2CA, PPa5, psbD,
psbE, RALFL32, Rap2.6L, RBP47A, RHD3, rps2, RTFL15, SBE2.2, SK13, SPD1, SPL1, SPL12, SUS6, SYNC3, SYTC, TCP9, TIP1;3, TIR1, TPPH, TPPJ, TPR15, TUA3, TUA5, U49.1, VHP2;2,
VMA10, WAK4, WLIM1, WRKY40

Transcription factor gene: AT3G02150
Family: TCP
Product: plastid transcription factor 1
